Nitrate reduction (assimilation) in Streptomyces antioxidans

Class: Nitrogen metabolism. Proteins placed by automatic annotation (unreviewed entries).

Member: assimilatory sulfite reductase (ferredoxin) (EC 1.8.7.1). Genes: VT50_0220300 (A0A1V4D324)
  hydrogen sulfide + 6 oxidized [2Fe-2S]-[ferredoxin] + 3 H2O = sulfite + 6 reduced [2Fe-2S]-[ferredoxin] + 7 H(+) [RHEA:23132]
